Organism: Trichinella spiralis. Proteins placed by automatic annotation (unreviewed entries).

Other members. Genes: Gmps (T01_11662, A0A0V1BPK4)

Pathway: GMP biosynthesis (purine metabolism) in Trichinella spiralis.
